# Steroid biosynthesis - Gloeomargarita lithophora
KEGG pathway glt00100
Organism: Gloeomargarita lithophora (Prokaryotes > Bacteria > Cyanobacteriota > Gloeomargarita)
Genes are placed on KEGG's reference pathway by orthology. The organism may not use every step.
Class: Metabolism > Lipid metabolism

## Reactions
  trans,trans-Farnesyl diphosphate => Presqualene diphosphate. 2 trans,trans-Farnesyl diphosphate <=> Diphosphate + Presqualene diphosphate (R00702, EC 2.5.1.21). Catalysed by farnesyl-diphosphate farnesyltransferase: GlitD10_2048.
  Presqualene diphosphate => Squalene. Presqualene diphosphate + NADPH + H+ <=> Diphosphate + Squalene + NADP+ (R02872, EC 2.5.1.21). Catalysed by farnesyl-diphosphate farnesyltransferase: GlitD10_2048.
